Th17 cell differentiation - Macaca fascicularis (crab-eating macaque)
KEGG pathway mcf04659
Organism: Macaca fascicularis (crab-eating macaque) (Eukaryotes > Animals > Mammals > Primates)
The steps and any description are KEGG's general ones. This genome's genes are matched to them by orthology.
Class: Organismal Systems > Immune system

Interleukin (IL)-17-producing helper T (Th17) cells serve as a subset of CD4+ T cells involved in epithelial cell- and neutrophil mediated immune responses against extracellular microbes and in the pathogenesis of autoimmune diseases. In vivo, Th17 differentiation requires antigen presentation and co-stimulation, and activation of antigen presenting-cells (APCs) to produce TGF-beta, IL-6, IL-1, IL-23 and IL-21. This initial activation results in the activation and up-regulation of STAT3, ROR(gamma)t and other transcriptional factors in CD4+ T cells, which bind to the promoter regions of the IL-17, IL-21 and IL-22 genes and induce IL-17, IL-21 and IL-22. In contrast, the differentiation of Th17 cells and their IL-17 expression are negatively regulated by IL-2, Th2 cytokine IL-4, IL-27 and Th1 cytokine IFN-gamma through STAT5, STAT6 and STAT1 activation, respectively. Retinoid acid and the combination of IL-2 and TGF-beta upregulate Foxp3, which also downregulates cytokines like IL-17 and IL-21. The inhibition of Th17 differentiation may serve as a protective strategy to 'fine-tune' the expression IL-17 so it does not cause excessive inflammation. Thus, balanced differentiation of Th cells is crucial for immunity and host protection.

## Interactions and regulation (reference wiring, genes placed by orthology)
* IL1B activates IL1R1/IL1RAP.
* IL1R1/IL1RAP indirectly activates MAPK13 group (MAPK13, MAPK14, MAPK11, MAPK12) and MTOR.
* MTOR indirectly induces expression of IRF4, RORC and RORA.
* MAPK13 group indirectly induces expression of IRF4, RORC and RORA.
* TGFB1 activates TGFBR1/TGFBR2.
* TGFBR1/TGFBR2 activates SMAD2/SMAD3/SMAD4.
* SMAD2/SMAD3/SMAD4 induces expression of RORC, RORA and IL23R/IL12RB1.
* IL21 activates the complex of JAK1/JAK3 + IL21R/IL2RG.
* IL6 activates the complex of JAK1/JAK2 + IL6R/IL6ST.
* IL23A activates the complex of JAK2 + TYK2 + IL23R/IL12RB1.
* IL21R/IL2RG activates STAT3.
* STAT3 induces expression of RORC, RORA, HIF1A, IL23R/IL12RB1, IL17A, IL17F, IL21 and IL22.
* IL6R/IL6ST activates STAT3.
* IL23R/IL12RB1 activates STAT3.
* CD4 binds LCK.
* LCK activates ZAP70.
* ZAP70 activates LAT.
* LAT activates PLCG1.
* LAT indirectly activates MAPK1/MAPK3, MAPK13 group and MAPK9/MAPK8/MAPK10.
* PLCG1 activates D-myo-Inositol 1,4,5-trisphosphate and Diacylglycerol.
* Diacylglycerol activates PRKCQ.
* MAPK13 group activates JUN by phosphorylation.
* MAPK1/MAPK3 activates FOS by phosphorylation.
* MAPK9/MAPK8/MAPK10 activates JUN by phosphorylation.
* Calcium cation activates PPP3CC group (PPP3CC, PPP3CA, PPP3CB, PPP3R1, PPP3R2).
* PPP3CC group activates NFATC2/NFATC1/NFATC3 by dephosphorylation.
* NFATC2/NFATC1/NFATC3 induces expression of IL17A, IL17F, IL21 and IL22.
* The complex of HSP90AB1/HSP90AA1/102123807 [HSP90A] + AHR indirectly activates IL17A, IL17F, IL21 and IL22.
* The complex of RORC + RORA induces expression of IL17A, IL17F, IL21 and IL22.
* The complex of CD3E + CD3G + CD3D + CD247 binds ZAP70.
* CHUK/IKBKB/IKBKG phosphorylates NFKBIB/NFKBIA/NFKBIE.
* IL4 activates the complex of JAK1/JAK3 + IL4R/IL2RG.
* IL4R/IL2RG activates STAT6.
* STAT6 induces expression of GATA3.
* GATA3 represses expression of RORC.
* IL27/EBI3 activates the complex of IL27RA + JAK1/JAK2 + TYK2.
* IFNG activates the complex of JAK1/JAK2 + IFNGR1/IFNGR2.
* IL27RA activates STAT1.
* STAT1 induces expression of TBX21.
* IFNGR1/IFNGR2 activates STAT1.
* TBX21 inhibits RUNX1.
* RUNX1 induces expression of RORC.
* SMAD2/SMAD3/SMAD4 induces expression of FOXP3.
* IL2 activates the complex of JAK1/JAK3 + IL2RA/IL2RB/IL2RG.
* Retinoate indirectly activates the complex of RARA + RXRA/RXRB/RXRG.
* The complex of RARA + RXRA/RXRB/RXRG induces expression of FOXP3.
* IL2RA/IL2RB/IL2RG activates STAT5B/102120556 [STAT5A].
* STAT5B/102120556 [STAT5A] induces expression of FOXP3.
* FOXP3 binds RUNX1.
* FOXP3 inhibits RORC.
* RORC induces expression of IL17A, IL17F, IL21 and IL22.

## Genes
* IL1B (102119749): interleukin-1 beta [K04519]
* IL1R1 (102146317): interleukin-1 receptor type 1 [K04386]
* IL1RAP (102133222): interleukin-1 receptor accessory protein isoform X1 [K04723]
* MAPK13 (101867352): mitogen-activated protein kinase 13 isoform X2 [K04441; EC 2.7.11.24]
* MAPK14 (101926770): mitogen-activated protein kinase 14 isoform X3 [K04441; EC 2.7.11.24]
* MAPK11 (102134421): mitogen-activated protein kinase 11 isoform X1 [K04441; EC 2.7.11.24]
* MAPK12 (101867305): mitogen-activated protein kinase 12 isoform X1 [K04441; EC 2.7.11.24]
* MTOR (102128371): serine/threonine-protein kinase mTOR isoform X1 [K07203; EC 2.7.11.1]
* IRF4 (102132399): interferon regulatory factor 4 isoform X1 [K09445]
* TGFB1 (102129546): transforming growth factor beta-1 proprotein isoform X2 [K13375]
* TGFBR1 (102115287): TGF-beta receptor type-1 isoform X3 [K04674; EC 2.7.11.30]
* TGFBR2 (102134273): TGF-beta receptor type-2 isoform X1 [K04388; EC 2.7.11.30]
* SMAD2 (101925163): mothers against decapentaplegic homolog 2 isoform X1 [K04500]
* SMAD3 (102146086): mothers against decapentaplegic homolog 3 isoform X2 [K23605]
* SMAD4 (102142438): mothers against decapentaplegic homolog 4 isoform X1 [K04501]
* IL21 (102130762): interleukin-21 [K05434]
* IL21R (102135042): interleukin-21 receptor isoform X1 [K05075]
* IL2RG (102144912): cytokine receptor common subunit gamma isoform X1 [K05070]
* JAK1 (102123983): tyrosine-protein kinase JAK1 isoform X1 [K11217; EC 2.7.10.2]
* JAK3 (102134669): tyrosine-protein kinase JAK3 isoform X1 [K11218; EC 2.7.10.2]
* IL6 (102138971): interleukin-6 precursor [K05405]
* IL6R (102117292): LOW QUALITY PROTEIN: interleukin-6 receptor subunit alpha [K05055]
* IL6ST (101926138): interleukin-6 receptor subunit beta isoform X2 [K05060]
* JAK2 (102119008): tyrosine-protein kinase JAK2 isoform X1 [K04447; EC 2.7.10.2]
* IL23A (102128555): interleukin-23 subunit alpha [K05426]
* IL23R (102133210): interleukin-23 receptor [K05065]
* IL12RB1 (102143359): interleukin-12 receptor subunit beta-1 isoform X1 [K05063]
* TYK2 (102143094): non-receptor tyrosine-protein kinase TYK2 isoform X2 [K11219; EC 2.7.10.2]
* STAT3 (102118402): signal transducer and activator of transcription 3 isoform X1 [K04692]
* RORC (102145834): nuclear receptor ROR-gamma isoform X4 [K08534]
* RORA (102142259): nuclear receptor ROR-alpha isoform X3 [K08532]
* HIF1A (101866092): hypoxia-inducible factor 1-alpha [K08268]
* HSP90AB1 (101926380): heat shock protein HSP 90-beta [K04079]
* 102123807: LOW QUALITY PROTEIN: heat shock protein HSP 90-alpha-like [K04079]
* HSP90AA1 (101866865): heat shock protein HSP 90-alpha [K04079]
* AHR (102129171): aryl hydrocarbon receptor [K09093]
* IL17A (102119976): interleukin-17A [K05489]
* IL17F (102118959): interleukin-17F [K05494]
* IL22 (102129310): interleukin-22 [K05445]
* 102136468: HLA class II histocompatibility antigen, DP beta 1 chain isoform X1 [K06752]
* Mafa-DOA (102137481): HLA class II histocompatibility antigen, DO alpha chain isoform 1 precursor [K06752]
* Mafa-DMB (102140649): HLA class II histocompatibility antigen, DM beta chain precursor [K06752]
* Mafa-DMA (102139994): HLA class II histocompatibility antigen, DM alpha chain isoform 1 precursor [K06752]
* Mafa-DOB (102145413): HLA class II histocompatibility antigen, DO beta chain precursor [K06752]
* 102132662: HLA class II histocompatibility antigen, DQ alpha 2 chain [K06752]
* 102144414: HLA class II histocompatibility antigen, DR beta 5 chain isoform X1 [K06752]
* DRA (102144039): mamu class II histocompatibility antigen, DR alpha chain precursor [K06752]
* 102136862: HLA class II histocompatibility antigen, DP alpha 1 chain [K06752]
* 102133044: HLA class II histocompatibility antigen, DQ beta 1 chain isoform X1 [K06752]
* 123572852: H-2 class II histocompatibility antigen, A-D alpha chain-like [K06752]
* 123572854: class II histocompatibility antigen, B-L beta chain-like [K06752]
* 123572909: mamu class II histocompatibility antigen, DR alpha chain-like [K06752]
* CD4 (101864991): T-cell surface glycoprotein CD4 [K06454]
* LCK (102140916): tyrosine-protein kinase Lck isoform X1 [K05856; EC 2.7.10.2]
* CD3E (102133065): T-cell surface glycoprotein CD3 epsilon chain isoform X1 [K06451]
* CD3G (102134381): T-cell surface glycoprotein CD3 gamma chain isoform X1 [K06452]
* CD247 (102118501): T-cell surface glycoprotein CD3 zeta chain isoform X1 [K06453]
* CD3D (102133701): T-cell surface glycoprotein CD3 delta chain isoform X3 [K06450]
* ZAP70 (102135442): tyrosine-protein kinase ZAP-70 [K07360; EC 2.7.10.2]
* LAT (102143768): linker for activation of T-cells family member 1 isoform X1 [K07362]
* PLCG1 (102138726): 1-phosphatidylinositol 4,5-bisphosphate phosphodiesterase gamma-1 isoform X1 [K01116; EC 3.1.4.11]
* PPP3CC (101926738): serine/threonine-protein phosphatase 2B catalytic subunit gamma isoform isoform X1 [K04348; EC 3.1.3.16]
* PPP3CA (102134477): protein phosphatase 3 catalytic subunit alpha isoform X1 [K04348; EC 3.1.3.16]
* PPP3CB (101866070): serine/threonine-protein phosphatase 2B catalytic subunit beta isoform isoform X1 [K04348; EC 3.1.3.16]
* PPP3R1 (102137250): calcineurin subunit B type 1 isoform X1 [K06268]
* PPP3R2 (101866439): calcineurin subunit B type 2 [K06268]
* NFATC1 (102133233): nuclear factor of activated T-cells, cytoplasmic 1 isoform X1 [K04446]
* NFATC2 (102136960): nuclear factor of activated T-cells, cytoplasmic 2 isoform X1 [K17332]
* NFATC3 (102136724): nuclear factor of activated T-cells, cytoplasmic 3 isoform X1 [K17333]
* PRKCQ (102125438): protein kinase C theta type isoform X1 [K18052; EC 2.7.11.13]
* CHUK (102115964): inhibitor of nuclear factor kappa-B kinase subunit alpha isoform X1 [K04467; EC 2.7.11.10]
* IKBKB (102146604): inhibitor of nuclear factor kappa-B kinase subunit beta isoform X1 [K07209; EC 2.7.11.10]
* IKBKG (102115368): NF-kappa-B essential modulator isoform X1 [K07210]
* NFKBIA (101867458): NF-kappa-B inhibitor alpha [K04734]
* NFKBIB (102130059): NF-kappa-B inhibitor beta isoform X1 [K02581]
* NFKBIE (102130086): NF-kappa-B inhibitor epsilon [K05872]
* NFKB1 (102138273): nuclear factor NF-kappa-B p105 subunit isoform X3 [K02580]
* RELA (101867324): transcription factor p65 isoform X1 [K04735]
* MAPK1 (102145011): mitogen-activated protein kinase 1 [K04371; EC 2.7.11.24]
* MAPK3 (102116996): mitogen-activated protein kinase 3 isoform X1 [K04371; EC 2.7.11.24]
* FOS (102143716): protein C-Fos [K04379]
* MAPK9 (102118497): mitogen-activated protein kinase 9 isoform X1 [K04440; EC 2.7.11.24]
* MAPK8 (102126339): mitogen-activated protein kinase 8 isoform X2 [K04440; EC 2.7.11.24]
* MAPK10 (102121272): mitogen-activated protein kinase 10 isoform X1 [K04440; EC 2.7.11.24]
* JUN (102126446): transcription factor Jun [K04448]
* IL4 (107130068): interleukin-4 [K05430]
* IL4R (102133649): interleukin-4 receptor subunit alpha isoform X1 [K05071]
* STAT6 (102117594): signal transducer and activator of transcription 6 isoform X1 [K11225]
* GATA3 (102135253): trans-acting T-cell-specific transcription factor GATA-3 isoform X1 [K17895]
* RUNX1 (102145008): runt-related transcription factor 1 isoform X1 [K08367]
* IL27 (102145935): interleukin-27 subunit alpha isoform X2 [K22629]
* EBI3 (102144621): interleukin-27 subunit beta [K24476]
* IL27RA (102139216): interleukin-27 receptor subunit alpha isoform X1 [K19598]
* IFNG (102128291): interferon gamma [K04687]
* IFNGR1 (101866179): interferon gamma receptor 1 isoform X4 [K05132]
* IFNGR2 (102138221): interferon gamma receptor 2 isoform X2 [K05133]
* STAT1 (101925134): signal transducer and activator of transcription 1-alpha/beta isoform X2 [K11220]
* TBX21 (102141237): T-box transcription factor TBX21 [K10166]
* IL2 (102129830): interleukin-2 [K05429]
* IL2RA (102123605): interleukin-2 receptor subunit alpha isoform X1 [K05068]
* IL2RB (102138714): interleukin-2 receptor subunit beta isoform X1 [K05069]
* 102120556: signal transducer and activator of transcription 5A [K11223]
* STAT5B (102127060): signal transducer and activator of transcription 5B isoform X1 [K11224]
* FOXP3 (102120882): forkhead box protein P3 isoform X2 [K10163]
* RARA (102132722): retinoic acid receptor alpha isoform X2 [K08527]
* RXRA (102133330): retinoic acid receptor RXR-alpha isoform X1 [K08524]
* RXRB (102132522): retinoic acid receptor RXR-beta isoform X1 [K08525]
* RXRG (101864810): retinoic acid receptor RXR-gamma isoform X1 [K08526]

## Compounds on the reference map, across all species
Calcium cation; Diacylglycerol; Retinoate; D-myo-Inositol 1,4,5-trisphosphate

## Related pathways
* MAPK signaling pathway; Calcium signaling pathway; NF-kappa B signaling pathway; HIF-1 signaling pathway; TGF-beta signaling pathway; Cell adhesion molecules; Toll-like receptor signaling pathway; JAK-STAT signaling pathway; T cell receptor signaling pathway; Inflammatory bowel disease; Rheumatoid arthritis

## References
* Muranski P and Restifo NP. Essentials of Th17 cell commitment and plasticity. Blood 121:2402-14 (2013) doi:10.1182/blood-2012-09-378653
* O'Shea JJ et al. Signal transduction and Th17 cell differentiation. Microbes Infect 11:599-611 (2009) doi:10.1016/j.micinf.2009.04.007
* Hirahara K et al. Signal transduction pathways and transcriptional regulation in Th17 cell differentiation. Cytokine Growth Factor Rev 21:425-34 (2010) doi:10.1016/j.cytogfr.2010.10.006
* Chen Z et al. Signal transduction pathways and transcriptional regulation in the control of Th17 differentiation. Semin Immunol 19:400-8 (2007) doi:10.1016/j.smim.2007.10.015
* Maddur MS et al. Th17 cells: biology, pathogenesis of autoimmune and inflammatory diseases, and therapeutic strategies. Am J Pathol 181:8-18 (2012) doi:10.1016/j.ajpath.2012.03.044
* Hemdan NY et al. Key molecules in the differentiation and commitment program of T helper 17 (Th17) cells up-to-date. Immunol Lett 148:97-109 (2012) doi:10.1016/j.imlet.2012.09.007
* Dong C. TH17 cells in development: an updated view of their molecular identity and genetic programming. Nat Rev Immunol 8:337-48 (2008) doi:10.1038/nri2295
* Torchinsky MB and Blander JM. T helper 17 cells: discovery, function, and physiological trigger. Cell Mol Life Sci 67:1407-21 (2010) doi:10.1007/s00018-009-0248-3
* Jetten AM. Retinoid-related orphan receptors (RORs): critical roles in development, immunity, circadian rhythm, and cellular metabolism. Nucl Recept Signal 7:e003 (2009) doi:10.1621/nrs.07003
* Oestreich KJ and Weinmann AS. T-bet employs diverse regulatory mechanisms to repress transcription. Trends Immunol 33:78-83 (2012) doi:10.1016/j.it.2011.10.005
* Manni ML et al. A tale of two cytokines: IL-17 and IL-22 in asthma and infection. Expert Rev Respir Med 8:25-42 (2014) doi:10.1586/17476348.2014.854167
* Sha Y and Markovic-Plese S. A role of IL-1R1 signaling in the differentiation of Th17 cells and the development of autoimmune diseases. Self Nonself 2:35-42 (2011) doi:10.4161/self.2.1.15639
* Nakayama T and Yamashita M. The TCR-mediated signaling pathways that control the direction of helper T cell differentiation. Semin Immunol 22:303-9 (2010) doi:10.1016/j.smim.2010.04.010
* Lazarevic V et al. T-bet represses T(H)17 differentiation by preventing Runx1-mediated activation of the gene encoding RORgammat. Nat Immunol 12:96-104 (2011) doi:10.1038/ni.1969
* Pan F et al. Hypoxia-inducible factor 1: A link between metabolism and T cell differentiation and a potential therapeutic target. Oncoimmunology 1:510-515 (2012) doi:10.4161/onci.19457
* Veldhoen M et al. The aryl hydrocarbon receptor links TH17-cell-mediated autoimmunity to environmental toxins. Nature 453:106-9 (2008) doi:10.1038/nature06881
* Deenick EK and Tangye SG. Autoimmunity: IL-21: a new player in Th17-cell differentiation. Immunol Cell Biol 85:503-5 (2007) doi:10.1038/sj.icb.7100114
* Meka RR et al. IL-27-induced modulation of autoimmunity and its therapeutic potential. Autoimmun Rev 14:1131-41 (2015) doi:10.1016/j.autrev.2015.08.001
* Park H et al. A distinct lineage of CD4 T cells regulates tissue inflammation by producing interleukin 17. Nat Immunol 6:1133-41 (2005) doi:10.1038/ni1261
* Zhu S and Qian Y. IL-17/IL-17 receptor system in autoimmune disease: mechanisms and therapeutic potential. Clin Sci (Lond) 122:487-511 (2012) doi:10.1042/CS20110496
